A KEGG organism pathway
Organism: Anaerocolumna cellulosilytica (Prokaryotes > Bacteria > Clostridia > Anaerocolumna)
Derived from the reference map by orthology, which does not show that the pathway is active here.

Reaction sequence 1 (genes listed for only part of it)
1) CO2 + D-Ribulose 1,5-bisphosphate => 3-Phospho-D-glycerate. Reaction R00024. No gene is listed for this step.
2) 3-Phospho-D-glycerate => 3-Phospho-D-glyceroyl phosphate. ATP + 3-Phospho-D-glycerate <=> ADP + 3-Phospho-D-glyceroyl phosphate (R01512, EC 2.7.2.3). Catalysed by phosphoglycerate kinase: pgk (acsn021_32520).
3) 3-Phospho-D-glyceroyl phosphate => D-Glyceraldehyde 3-phosphate. D-Glyceraldehyde 3-phosphate + Orthophosphate + NAD+ <=> 3-Phospho-D-glyceroyl phosphate + NADH + H+ (R01061, EC 1.2.1.12). Catalysed by glyceraldehyde 3-phosphate dehydrogenase (phosphorylating): gapA (acsn021_32530).
4) D-Glyceraldehyde 3-phosphate <=> Glycerone phosphate (R01015, EC 5.3.1.1). Catalysed by triosephosphate isomerase (TIM): tpiA (acsn021_32510).
5) D-Glyceraldehyde 3-phosphate + Glycerone phosphate => D-Fructose 1,6-bisphosphate. D-Fructose 1,6-bisphosphate <=> Glycerone phosphate + D-Glyceraldehyde 3-phosphate (R01068, EC 4.1.2.13). Catalysed by fructose-bisphosphate aldolase, class II: acsn021_03290.
6) D-Fructose 1,6-bisphosphate => D-Fructose 6-phosphate. D-Fructose 1,6-bisphosphate + H2O <=> D-Fructose 6-phosphate + Orthophosphate (R00762, EC 3.1.3.11). Catalysed by fructose-1,6-bisphosphatase III: fbp (acsn021_21620).
7) D-Fructose 6-phosphate + D-Glyceraldehyde 3-phosphate <=> D-Erythrose 4-phosphate + D-Xylulose 5-phosphate (R01067, EC 2.2.1.1). Catalysed by transketolase: acsn021_17270, acsn021_17280, acsn021_35580, acsn021_35590, tkt (acsn021_00130).
8) D-Erythrose 4-phosphate + Glycerone phosphate => Sedoheptulose 1,7-bisphosphate. Sedoheptulose 1,7-bisphosphate <=> Glycerone phosphate + D-Erythrose 4-phosphate (R01829, EC 4.1.2.13). Catalysed by fructose-bisphosphate aldolase, class II: acsn021_03290.
9) From the product of step 7: D-Erythrose 4-phosphate + D-Fructose 6-phosphate => Sedoheptulose 7-phosphate + D-Glyceraldehyde 3-phosphate. Sedoheptulose 7-phosphate + D-Glyceraldehyde 3-phosphate <=> D-Erythrose 4-phosphate + D-Fructose 6-phosphate (R08575, EC 2.2.1.2). Catalysed by transaldolase: tal (acsn021_00120).
10) From the product of step 8: Sedoheptulose 1,7-bisphosphate => Sedoheptulose 7-phosphate. Reaction R01845. No gene is listed for this step.
11) Sedoheptulose 7-phosphate + D-Glyceraldehyde 3-phosphate <=> D-Ribose 5-phosphate + D-Xylulose 5-phosphate (R01641, EC 2.2.1.1). Catalysed by transketolase: acsn021_17270, acsn021_17280, acsn021_35580, acsn021_35590, tkt.
12) D-Ribose 5-phosphate <=> D-Ribulose 5-phosphate (R01056, EC 5.3.1.6). Catalysed by ribose 5-phosphate isomerase B: rpiB (acsn021_42870).
13) From the product of step 11: D-Xylulose 5-phosphate => D-Ribulose 5-phosphate. D-Ribulose 5-phosphate <=> D-Xylulose 5-phosphate (R01529, EC 5.1.3.1). Catalysed by ribulose-phosphate 3-epimerase: rpe1 (acsn021_28480).
14) D-Ribulose 5-phosphate => D-Ribulose 1,5-bisphosphate. Reaction R01523. No gene is listed for this step.

Further reactions
- Pyruvate => Phosphoenolpyruvate. ATP + Pyruvate + Orthophosphate <=> AMP + Phosphoenolpyruvate + Diphosphate (R00206, EC 2.7.9.1). Catalysed by pyruvate, orthophosphate dikinase: ppdK (acsn021_07260).

This pathway is Carbon fixation in photosynthetic organisms - Anaerocolumna cellulosilytica.
KEGG pathway acel00710
Class: Metabolism > Energy metabolism
